Menaquinone biosynthesis in Halosegnis sp. DT85

Genome GCF_029338355.1 (Euryarchaeota); 7 of 12 orthologous groups present.

- MenF, Isochorismate synthase (COG1169; EC 5.4.4.2): P2T37_RS12695 (WP_276234324.1, 342 aa), P2T37_RS12700 (WP_276234325.1, 121 aa)
  chorismate = isochorismate
- MenD, 2-succinyl-5-enolpyruvyl-6-hydroxy-3-cyclohexene-1-carboxylate synthase (COG1165; EC 2.2.1.9): P2T37_RS12690 (WP_276234323.1, 591 aa)
  isochorismate + 2-oxoglutarate + H(+) = 5-enolpyruvoyl-6-hydroxy-2-succinyl-cyclohex-3-ene-1-carboxylate + CO2
- MenH, 2-succinyl-6-hydroxy-2,4-cyclohexadiene-1-carboxylate synthase (COG0596; EC 4.2.99.20): P2T37_RS00145 (WP_276234685.1, 270 aa), P2T37_RS00475 (WP_276234775.1, 297 aa), P2T37_RS01635 (WP_276235003.1, 271 aa), P2T37_RS01790 (WP_276235032.1, 250 aa), P2T37_RS02655 (WP_276235208.1, 282 aa), P2T37_RS05315 (WP_276235750.1, 272 aa), P2T37_RS05370 (WP_276235762.1, 237 aa), P2T37_RS06225 (WP_276235933.1, 246 aa), P2T37_RS09820 (WP_276233745.1, 295 aa), P2T37_RS10095 (WP_276233800.1, 272 aa), P2T37_RS11530 (WP_276234089.1, 303 aa), P2T37_RS11560 (WP_276234095.1, 299 aa), P2T37_RS12895 (WP_276234366.1, 283 aa)
  5-enolpyruvoyl-6-hydroxy-2-succinyl-cyclohex-3-ene-1-carboxylate = (1R,6R)-6-hydroxy-2-succinyl-cyclohexa-2,4-diene-1-carboxylate + pyruvate
- MenE/FadK, O-succinylbenzoic acid-CoA ligase (COG0318; EC 6.2.1.26): P2T37_RS00775 (WP_276234832.1, 522 aa), P2T37_RS10965 (WP_276233977.1, 239 aa), P2T37_RS12725 (WP_276234330.1, 550 aa), P2T37_RS12770 (WP_276234339.1, 490 aa), P2T37_RS13105 (WP_276234408.1, 515 aa), P2T37_RS13870 (WP_276234554.1, 530 aa)
  2-succinylbenzoate + ATP + CoA = 2-succinylbenzoyl-CoA + AMP + diphosphate
- MenB, 1,4-dihydroxy-2-naphthoyl-CoA synthase (COG0447; EC 4.1.3.36): P2T37_RS12680 (WP_276234321.1, 319 aa)
  2-succinylbenzoyl-CoA + H(+) = 1,4-dihydroxy-2-naphthoyl-CoA + H2O
- FadM, 1,4-dihydroxy-2-naphthoyl-CoA hydrolase (COG0824; EC 3.1.2.28): P2T37_RS03250 (WP_276235326.1, 137 aa), P2T37_RS06815 (WP_276236047.1, 135 aa)
  1,4-dihydroxy-2-naphthoyl-CoA + H2O = 1,4-dihydroxy-2-naphthoate + CoA + H(+)
- MenA, 1,4-dihydroxy-2-naphthoate polyprenyltransferase (COG1575; EC 2.5.1.74): P2T37_RS10875 (WP_276233959.1, 290 aa), P2T37_RS12760 (WP_276234337.1, 312 aa)
  an all-trans-polyprenyl diphosphate + 1,4-dihydroxy-2-naphthoate + H(+) = a 2-demethylmenaquinol + CO2 + diphosphate
Not found in this genome: MenC (COG1441), MqnA (COG1427), Add (COG1816), MtnN (COG0775), MqnD (COG2107)
